Urea degradation in Porphyridium purpureum

Class: Nitrogen metabolism. Proteins placed by automatic annotation (unreviewed entries).

Sub-pathway: CO(2) and NH(3) from urea (urease route)
Step 1 of 1: urease (EC 3.5.1.5). Genes: FVE85_4227 (A0A5J4YTT7)
  urea + 2 H2O + H(+) = hydrogencarbonate + 2 NH4(+) [RHEA:20557]
